One subsystem of EMBL GEMs Acidithrix ferrooxidans Py F3, a genome-scale metabolic model of Acidithrix ferrooxidans Py F3: 13 reactions and 15 genes.
The model file names no subsystems; reactions are grouped by the subsystem or pathway that their identifiers have in BiGG, VMH, KEGG or MetaCyc, so a group may be only a fragment of its pathway.

1. Aspartate kinase, EC 2.7.2.4
   L-Aspartate + ATP <-> 4-Phospho-L-aspartate + ADP  (cytosol)
   Genes: WP_052606106.1

2. Aspartate-semialdehyde dehydrogenase, EC 1.2.1.11
   L-Aspartate 4-semialdehyde + NADP+ + Phosphate <-> 4-Phospho-L-aspartate + H+ + NADPH  (cytosol)
   Genes: WP_052606104.1

3. L-allo-threonine dehydrogenase, EC 1.1.1.381
   L-Allo-threonine + NADP+ <-> L-2-Amino-3-oxobutanoate + H+ + NADPH  (cytosol)

4. Homoserine dehydrogenase (NADPH), EC 1.1.1.3
   L-Homoserine + NADP+ <-> L-Aspartate 4-semialdehyde + H+ + NADPH  (cytosol)
   Genes: WP_082058511.1

5. Dihydrodipicolinate synthase
   L-Aspartate 4-semialdehyde + Pyruvate -> 2,3-Dihydrodipicolinate + H+ + 2 H2O  (cytosol)
   Genes: WP_052603870.1 or WP_052605937.1

6. Dihydrodipicolinate reductase (NADPH), EC 1.3.1.26
   2,3-Dihydrodipicolinate + H+ + NADPH -> NADP+ + 2,3,4,5-Tetrahydrodipicolinate  (cytosol)
   Genes: WP_082058341.1

7. Tetrahydrodipicolinate succinylase, EC 2.3.1.117
   H2O + Succinyl-CoA + 2,3,4,5-Tetrahydrodipicolinate -> CoA + N-Succinyl-2-L-amino-6-oxoheptanedioate  (cytosol)
   Genes: WP_052603985.1

8. Succinyldiaminopimelate transaminase, EC 2.6.1.17
   2-Oxoglutarate + N-Succinyl-LL-2,6-diaminoheptanedioate <-> L-Glutamate + N-Succinyl-2-L-amino-6-oxoheptanedioate  (cytosol)
   Genes: WP_052603891.1 or WP_052607005.1

9. Homoserine kinase, EC 2.7.1.39
   ATP + L-Homoserine -> ADP + H+ + O-Phospho-L-homoserine  (cytosol)
   Genes: WP_052603875.1

10. Threonine synthase, EC 4.2.3.1
   H2O + O-Phospho-L-homoserine -> Phosphate + L-Threonine  (cytosol)
   Genes: WP_052604859.1 or WP_052604900.1

11. Succinyl-diaminopimelate desuccinylase, EC 3.5.1.18
   H2O + N-Succinyl-LL-2,6-diaminoheptanedioate -> LL-2,6-Diaminoheptanedioate + Succinate  (cytosol)
   Genes: WP_082058346.1

12. Diaminopimelate epimerase, EC 5.1.1.7
   LL-2,6-Diaminoheptanedioate <-> Meso-2,6-Diaminoheptanedioate  (cytosol)
   Genes: WP_052603890.1

13. Diaminopimelate decarboxylase, EC 4.1.1.20
   Meso-2,6-Diaminoheptanedioate + H+ -> CO2 + L-Lysine  (cytosol)
   Genes: WP_052604898.1

Genes: WP_052606104.1, WP_052606106.1, WP_052604898.1, WP_052603890.1, WP_082058341.1, WP_052603870.1, WP_052605937.1, WP_082058511.1, WP_052603875.1, WP_082058346.1, WP_052603891.1, WP_052607005.1, WP_052603985.1, WP_052604859.1, WP_052604900.1

Subsystem: Threonine and Lysine Metabolism